Peptidoglycan biosynthesis in Leptolinea tardivitalis

Class: Cell wall biogenesis. Proteins placed by automatic annotation (unreviewed entries).

Member: D-alanine--D-alanine ligase (EC 6.3.2.4). Genes: ddl (ADM99_10760, A0A0P6WYW0)
  2 D-alanine + ATP = D-alanyl-D-alanine + ADP + phosphate + H(+) [RHEA:11224]
Member: UDP-N-acetylmuramate dehydrogenase (EC 1.3.1.98). Genes: murB (ADM99_10765, A0A0P6WZ47)
  UDP-N-acetyl-alpha-D-muramate + NADP(+) = UDP-N-acetyl-3-O-(1-carboxyvinyl)-alpha-D-glucosamine + NADPH + H(+) [RHEA:12248]
Member: glutamate racemase (EC 5.1.1.3). Genes: murI (ADM99_07825, A0A0P6XM29)
  L-glutamate = D-glutamate [RHEA:12813]
Member: UDP-N-acetylmuramoyl-L-alanine--D-glutamate ligase (EC 6.3.2.9). Genes: murD (ADM99_10790, A0A0P6XK89)
  UDP-N-acetyl-alpha-D-muramoyl-L-alanine + D-glutamate + ATP = UDP-N-acetyl-alpha-D-muramoyl-L-alanyl-D-glutamate + ADP + phosphate + H(+) [RHEA:16429]
Member: UDP-N-acetylglucosamine 1-carboxyvinyltransferase (EC 2.5.1.7). Genes: murA (ADM99_09725, A0A0P6X963)
  phosphoenolpyruvate + UDP-N-acetyl-alpha-D-glucosamine = UDP-N-acetyl-3-O-(1-carboxyvinyl)-alpha-D-glucosamine + phosphate [RHEA:18681]
Member: UDP-N-acetylmuramate--L-alanine ligase (EC 6.3.2.8). Genes: murC (ADM99_10770, A0A0P6WP98)
  UDP-N-acetyl-alpha-D-muramate + L-alanine + ATP = UDP-N-acetyl-alpha-D-muramoyl-L-alanine + ADP + phosphate + H(+) [RHEA:23372]
Member: UDP-N-acetylmuramoyl-tripeptide--D-alanyl-D-alanine ligase (EC 6.3.2.10). Genes: murF (ADM99_10800, A0A0P6WYZ0)
  D-alanyl-D-alanine + UDP-N-acetyl-alpha-D-muramoyl-L-alanyl-gamma-D-glutamyl-meso-2,6-diaminopimelate + ATP = UDP-N-acetyl-alpha-D-muramoyl-L-alanyl-gamma-D-glutamyl-meso-2,6-diaminopimeloyl-D-alanyl-D-alanine + ADP + phosphate + H(+) [RHEA:28374]
Member: phospho-N-acetylmuramoyl-pentapeptide-transferase (EC 2.7.8.13). Genes: mraY (ADM99_10795, A0A0P6XQU2)
  UDP-N-acetyl-alpha-D-muramoyl-L-alanyl-gamma-D-glutamyl-meso-2,6-diaminopimeloyl-D-alanyl-D-alanine + di-trans,octa-cis-undecaprenyl phosphate = di-trans,octa-cis-undecaprenyl diphospho-N-acetyl-alpha-D-muramoyl-L-alanyl-D-glutamyl-meso-2,6-diaminopimeloyl-D-alanyl-D-alanine + UMP [RHEA:28386]
Other members. Genes: ADM99_05100 (A0A0P6WV79), murE (ADM99_08655, A0A0P6XB79), ADM99_05430 (A0A0P6XSK2)
